Vesicle trafficking > multi-pathway trafficking regulation > vesicle tethering > Golgin-mediated tethering > golgin (CASP)
Physcomitrium patens, MapMan bin assignment (MapMan store resource 542)

Identifier: 22.5.2.10.2
Parent bin: Vesicle trafficking > multi-pathway trafficking regulation > vesicle tethering > Golgin-mediated tethering

Genes assigned to this bin (2):
- pp3c25_10040v3.1
- pp3c3_5600v3.1
